Pathway: Glycine, serine and threonine metabolism - Arcobacter ellisii
KEGG pathway aell00260
Organism: Arcobacter ellisii (Prokaryotes > Bacteria > Campylobacterota > Arcobacter)
Derived from the reference map by orthology, which does not show that the pathway is active here.
Class: Metabolism > Amino acid metabolism

Serine is derived from 3-phospho-D-glycerate, an intermediate of glycolysis, and glycine is derived from serine. Threonine is an essential amino acid, which animals cannot synthesize. In bacteria and plants, threonine is derived from aspartate.

## Threonine biosynthesis, aspartate => homoserine => threonine (module M00018, complete in this genome)
1) L-Aspartate => 4-Phospho-L-aspartate. ATP + L-Aspartate <=> ADP + 4-Phospho-L-aspartate (R00480, EC 2.7.2.4). Catalysed by aspartate kinase: lysC (AELL_1474).
2) 4-Phospho-L-aspartate => L-Aspartate 4-semialdehyde. L-Aspartate 4-semialdehyde + Orthophosphate + NADP+ <=> 4-Phospho-L-aspartate + NADPH + H+ (R02291, EC 1.2.1.11). Catalysed by aspartate-semialdehyde dehydrogenase: asd (AELL_2189).
3) L-Aspartate 4-semialdehyde <=> L-Homoserine. L-Homoserine + NAD+ <=> L-Aspartate 4-semialdehyde + NADH + H+ (R01773, EC 1.1.1.3). Catalysed by homoserine dehydrogenase: hom (AELL_0125). Alternatively: L-Homoserine + NADP+ <=> L-Aspartate 4-semialdehyde + NADPH + H+ (R01775, EC 1.1.1.3). Catalysed by homoserine dehydrogenase: hom.
4) L-Homoserine => O-Phospho-L-homoserine. ATP + L-Homoserine <=> ADP + O-Phospho-L-homoserine (R01771, EC 2.7.1.39). Catalysed by homoserine kinase: thrB (AELL_2551).
5) O-Phospho-L-homoserine => L-Threonine. O-Phospho-L-homoserine + H2O <=> L-Threonine + Orthophosphate (R01466, EC 4.2.3.1). Catalysed by threonine synthase: thrC (AELL_2523).

## Ectoine biosynthesis, aspartate => ectoine (module M00033, complete in this genome)
1) L-Aspartate => 4-Phospho-L-aspartate. Reaction R00480 (lysC), as in step 1 of module M00018.
2) 4-Phospho-L-aspartate => L-Aspartate 4-semialdehyde. Reaction R02291 (asd), as in step 2 of module M00018.
3) L-Aspartate 4-semialdehyde => L-2,4-Diaminobutanoate. L-Glutamate + L-Aspartate 4-semialdehyde <=> 2-Oxoglutarate + L-2,4-Diaminobutanoate (R06977, EC 2.6.1.76). Catalysed by diaminobutyrate-2-oxoglutarate transaminase: ectB (AELL_2034).
4) L-2,4-Diaminobutanoate => N(gamma)-Acetyldiaminobutyrate. L-2,4-Diaminobutanoate + Acetyl-CoA <=> N(gamma)-Acetyldiaminobutyrate + CoA (R06978, EC 2.3.1.178). Catalysed by L-2,4-diaminobutyric acid acetyltransferase: ectA (AELL_2033).
5) N(gamma)-Acetyldiaminobutyrate => Ectoine. N(gamma)-Acetyldiaminobutyrate <=> H2O + Ectoine (R06979, EC 4.2.1.108). Catalysed by L-ectoine synthase: ectC (AELL_2035).

## Serine biosynthesis, glycerate-3P => serine (module M00020, partly present)
1) 3-Phospho-D-glycerate <=> 3-Phosphonooxypyruvate. 3-Phospho-D-glycerate + NAD+ <=> 3-Phosphonooxypyruvate + NADH + H+ (R01513, EC 1.1.1.95). Catalysed by D-3-phosphoglycerate dehydrogenase / 2-oxoglutarate reductase: serA (AELL_2544).
2) 3-Phosphonooxypyruvate <=> O-Phospho-L-serine. Reaction R04173. No gene is listed for this step.
3) O-Phospho-L-serine => L-Serine. O-Phospho-L-serine + H2O <=> L-Serine + Orthophosphate (R00582, EC 3.1.3.3). Catalysed by phosphoserine phosphatase: serB (AELL_0370).

## Further reactions
Glycine <=> L-Serine. 5,10-Methylenetetrahydrofolate + Glycine + H2O <=> Tetrahydrofolate + L-Serine (R00945, EC 2.1.2.1). Catalysed by glycine hydroxymethyltransferase: glyA1 (AELL_0834), glyA2 (AELL_1848).
L-Serine => Pyruvate. L-Serine <=> Pyruvate + Ammonia (R00220, EC 4.3.1.19). Catalysed by threonine dehydratase: ilvA (AELL_2518).
Ectoine => 5-Hydroxyectoine. Ectoine + 2-Oxoglutarate + Oxygen <=> 5-Hydroxyectoine + Succinate + CO2 (R08050, EC 1.14.11.55). Catalysed by ectoine hydroxylase: ectD (AELL_2036).
L-Threonine => 2-Oxobutanoate. L-Threonine <=> 2-Oxobutanoate + Ammonia (R00996, EC 4.3.1.19). Catalysed by threonine dehydratase: ilvA.
L-Serine => Phosphatidylserine. CDP-diacylglycerol + L-Serine <=> CMP + Phosphatidylserine (R01800, EC 2.7.8.8). Catalysed by CDP-diacylglycerol---serine O-phosphatidyltransferase: pssA (AELL_1404).
L-Serine => L-Tryptophan. L-Serine + Indoleglycerol phosphate <=> L-Tryptophan + D-Glyceraldehyde 3-phosphate + H2O (R02722, EC 4.2.1.20). Catalysed by tryptophan synthase alpha chain: trpA (AELL_2169); tryptophan synthase beta chain: trpB1 (AELL_0844), trpB2 (AELL_1582).
2-Phospho-D-glycerate <=> 3-Phospho-D-glycerate (R01518, EC 5.4.2.12). Catalysed by 2,3-bisphosphoglycerate-independent phosphoglycerate mutase: pgm (AELL_2474).

## Modules complete in this genome
Ectoine biosynthesis, aspartate => ectoine (M00033)
Threonine biosynthesis, aspartate => homoserine => threonine (M00018)
